Organism: Erigeron canadensis
Source: MapMan bin assignment (PLAZA 5.0)

Genes assigned to this bin (1):
- ECA232G1899

MapMan bin: Nucleotide metabolism > purines > ribonucleotide (RN) anabolism > bifunctional 5-aminoimidazole-4-carboxamide RN transformylase and IMP cyclohydrolase
Identifier: 6.1.1.9
Parent bin: Nucleotide metabolism > purines > ribonucleotide (RN) anabolism
